Other glycan degradation - Malania oleifera
KEGG pathway mof00511
Organism: Malania oleifera (Eukaryotes > Plants > Eudicots > Ximeniaceae)
The steps and any description are KEGG's general ones. This genome's genes are matched to them by orthology.
Class: Metabolism > Glycan biosynthesis and metabolism

Genes:
* 131163754: uncharacterized protein LOC131163754 [K01190; EC 3.2.1.23]
* 131164927: beta-galactosidase 17 isoform X1 [K12309; EC 3.2.1.23]
* 131152066: beta-hexosaminidase 2 [K12373; EC 3.2.1.52]
* 131153094: beta-hexosaminidase 3 [K12373; EC 3.2.1.52]
* 131165581: beta-hexosaminidase 1 [K12373; EC 3.2.1.52]
* 131155726: alpha-mannosidase [K01191; EC 3.2.1.24]
* 131167723: alpha-mannosidase At3g26720 [K01191; EC 3.2.1.24]
* 131167724: probable alpha-mannosidase At5g13980 [K01191; EC 3.2.1.24]
* 131144228: cytosolic endo-beta-N-acetylglucosaminidase 1-like [K01227; EC 3.2.1.96]
* 131146733: alpha-L-fucosidase 1-like [K01206; EC 3.2.1.51]
* 131149582: alpha-L-fucosidase 1 [K01206; EC 3.2.1.51]
* 131146138: alpha-L-fucosidase 2-like [K15923; EC 3.2.1.51]
* 131155041: alpha-L-fucosidase 2 [K15923; EC 3.2.1.51]
* 131146224: probable isoaspartyl peptidase/L-asparaginase 3 isoform X1 [K01444; EC 3.5.1.26]
* 131151781: uncharacterized protein LOC131151781 [K17108; EC 3.2.1.45]
* 131163709: uncharacterized protein LOC131163709 isoform X1 [K17108; EC 3.2.1.45]
